Trehalose biosynthesis in Lichenibacterium minor

Class: Glycan biosynthesis. Proteins placed by automatic annotation (unreviewed entries).

Member: trehalose-phosphatase (EC 3.1.3.12). Genes: otsB (D3273_08200, A0A4Q2UBX7)
  alpha,alpha-trehalose 6-phosphate + H2O = alpha,alpha-trehalose + phosphate [RHEA:23420]
Other members. Genes: treZ (D3273_25500, A0A4Q2U0J4), treZ (D3273_07840, A0A4Q2UC58)
